One subsystem of EMBL GEMs Nocardiopsis salina YIM 90010, a genome-scale metabolic model of Nocardiopsis salina YIM 90010: 124 reactions and 123 genes.
The model file names no subsystems; reactions are grouped by the subsystem or pathway that their identifiers have in BiGG, VMH, KEGG or MetaCyc, so a group may be only a fragment of its pathway.

- 4-amino-4-deoxychorismate => 4-Aminobenzoate + H+ + Pyruvate in the cytosol. 4-aminobenzoate synthase (EC 4.1.3.38), encoded by WP_017614400.1.
- 4-Aminobenzoate + 6-hydroxymethyl-dihydropterin pyrophosphate => Dihydropteroate + Diphosphate in the cytosol. Dihydropteroate synthase (EC 2.5.1.15), encoded by WP_017613820.1 or WP_017615436.1.
- ATP + Dihydropteroate + L-Glutamate => ADP + 7,8-Dihydrofolate + H+ + Phosphate in the cytosol. Dihydrofolate synthase (EC 6.3.2.17), encoded by WP_017612477.1 or WP_017612478.1.
- 7,8-Dihydrofolate + H+ + NADPH <=> NADP+ + 5,6,7,8-Tetrahydrofolate in the cytosol. Dihydrofolate reductase (EC 1.5.1.3), no gene assigned.
- Glyceraldehyde 3-phosphate + H+ + Pyruvate => CO2 + 1-deoxy-D-xylulose 5-phosphate in the cytosol. 1-deoxy-D-xylulose 5-phosphate synthase (EC 2.2.1.7), no gene assigned.
- 1-deoxy-D-xylulose 5-phosphate + H+ + NADPH => 2-C-methyl-D-erythritol 4-phosphate + NADP+ in the cytosol. 1-deoxy-D-xylulose reductoisomerase (EC 1.1.1.267), encoded by WP_017612277.1.
- 2-C-methyl-D-erythritol 4-phosphate + CTP + H+ => 4-(cytidine 5'-diphospho)-2-C-methyl-D-erythritol + Diphosphate in the cytosol. 2-C-methyl-D-erythritol 4-phosphate cytidylyltransferase (EC 2.7.7.60), encoded by WP_017613619.1.
- 4-(cytidine 5'-diphospho)-2-C-methyl-D-erythritol + ATP => 2-phospho-4-(cytidine 5'-diphospho)-2-C-methyl-D-erythritol + ADP + H+ in the cytosol. 4-(cytidine 5'-diphospho)-2-C-methyl-D-erythritol kinase (EC 2.7.1.148), encoded by WP_017616547.1.
- 2-phospho-4-(cytidine 5'-diphospho)-2-C-methyl-D-erythritol => 2-C-methyl-D-erythritol 2,4-cyclodiphosphate + CMP in the cytosol. 2-C-methyl-D-erythritol 2,4-cyclodiphosphate synthase (EC 4.6.1.12), encoded by WP_026118280.1.
- 2-C-methyl-D-erythritol 2,4-cyclodiphosphate + NADH => 1-hydroxy-2-methyl-2-(E)-butenyl 4-diphosphate + H2O + NAD+ in the cytosol. 2C-methyl-D-erythritol 2,4 cyclodiphosphate dehydratase, encoded by WP_017612279.1.
- H+ + 1-hydroxy-2-methyl-2-(E)-butenyl 4-diphosphate + NADH => Dimethylallyl diphosphate + H2O + NAD+ in the cytosol. 1-hydroxy-2-methyl-2-(E)-butenyl 4-diphosphate reductase (dmpp) (EC 1.17.1.2), encoded by WP_017613247.1 or WP_017615898.1.
- Dimethylallyl diphosphate + Isopentenyl diphosphate => Geranyl diphosphate + Diphosphate in the cytosol. Dimethylallyltranstransferase (EC 2.5.1.1), encoded by WP_017613246.1 or WP_017613759.1 or WP_017613873.1 or WP_017614374.1.
- Geranyl diphosphate + Isopentenyl diphosphate => Farnesyl diphosphate + Diphosphate in the cytosol. Geranyltranstransferase (EC 2.5.1.10), encoded by WP_017613759.1 or WP_017613873.1 or WP_017614374.1 or WP_017614868.1 or WP_026118427.1.
- Farnesyl diphosphate + 5 Isopentenyl diphosphate => All-trans-Octaprenyl diphosphate + 5 Diphosphate in the cytosol. Octaprenyl pyrophosphate synthase (EC 2.5.1.90), encoded by WP_017613759.1 or WP_017614374.1.
- 1,4-Dihydroxy-2-naphthoate + All-trans-Octaprenyl diphosphate => 2-Demethylmenaquinone 8 + CO2 + H+ + Diphosphate in the cytosol. 1,4-dihydroxy-2-naphthoate octaprenyltransferase, encoded by WP_017612712.1.
- 2-Demethylmenaquinone 8 + S-Adenosyl-L-methionine => S-Adenosyl-L-homocysteine + H+ + Menaquinone 8 in the cytosol. S-adenosylmethione:2-demethylmenaquinone methyltransferase, encoded by WP_017613055.1 or WP_017613877.1 or WP_017616326.1.
- L-Aspartate + Menaquinone 8 => H+ + Iminoaspartate + Menaquinol 8 in the cytosol. L-aspartate oxidase, no gene assigned.
- Dihydroxyacetone phosphate + Iminoaspartate => 2 H2O + Phosphate + Quinolinate in the cytosol. Quinolinate synthase (EC 2.5.1.72), encoded by WP_017616099.1.
- 2 H+ + 5-Phospho-alpha-D-ribose 1-diphosphate + Quinolinate => CO2 + Nicotinate D-ribonucleotide + Diphosphate in the cytosol. Nicotinate-nucleotide diphosphorylase (carboxylating) (EC 2.4.2.19), encoded by WP_017613805.1.
- Isopentenyl diphosphate <=> Dimethylallyl diphosphate in the cytosol. Isopentenyl-diphosphate D-isomerase (EC 5.3.3.2), encoded by WP_017614059.1 or WP_017615433.1.
- H+ + 1-hydroxy-2-methyl-2-(E)-butenyl 4-diphosphate + NADH => H2O + Isopentenyl diphosphate + NAD+ in the cytosol. 1-hydroxy-2-methyl-2-(E)-butenyl 4-diphosphate reductase (ipdp) (EC 1.17.1.2), encoded by WP_017613247.1 or WP_017615898.1.
- 1-deoxy-D-xylulose 5-phosphate + NAD+ + O-Phospho-4-hydroxy-L-threonine => CO2 + H+ + 2 H2O + NADH + Pyridoxine 5'-phosphate + Phosphate in the cytosol. Pyridoxine 5'-phosphate synthase, encoded by WP_017611980.1.
- O2 + Pyridoxine 5'-phosphate => Hydrogen peroxide + Pyridoxal 5'-phosphate in the cytosol. Pyridoxine 5'-phosphate oxidase (EC 1.4.3.5), encoded by WP_017613204.1 or WP_017613280.1.
- D-Alanine + Pyridoxal 5'-phosphate => Pyridoxamine 5'-phosphate + Pyruvate in the cytosol. D-alanine transaminase, no gene assigned.
- H2O + Pyridoxamine 5'-phosphate => Phosphate + Pyridoxamine in the cytosol. Hypothetical enyme (EC 3.1.3.74), encoded by WP_051050943.1.
- H2O + O2 + Pyridoxamine 5'-phosphate => Hydrogen peroxide + Ammonium + Pyridoxal 5'-phosphate in the cytosol. Pyridoxamine 5'-phosphate oxidase (EC 1.4.3.5), encoded by WP_017613204.1 or WP_017613280.1.
- H2O + Pyridoxal 5'-phosphate => Phosphate + Pyridoxal in the cytosol. Pyridoxal 5-phosphate phosphatase (EC 3.1.3.74), encoded by WP_017613239.1 or WP_051050943.1.
- ATP + Pyridoxal => ADP + H+ + Pyridoxal 5'-phosphate in the cytosol. Pyridoxal kinase (EC 2.7.1.35), no gene assigned.
- H2O + Pyridoxine 5'-phosphate => Phosphate + Pyridoxine in the cytosol. Pyridoxine 5-phosphate phosphatase (EC 3.1.3.74), encoded by WP_017613239.1 or WP_051050943.1.
- ATP + L-Cysteine + 1-deoxy-D-xylulose 5-phosphate + L-Tyrosine => 4-Methyl-5-(2-phosphoethyl)-thiazole + L-Alanine + AMP + CO2 + H+ + H2O + Diphosphate + 4-Hydroxy-benzyl alcohol in the cytosol. Thiazole phosphate synthesis, encoded by WP_017614367.1 or WP_040703665.1.
- 2-Methyl-4-amino-5-hydroxymethylpyrimidine diphosphate + 4-Methyl-5-(2-phosphoethyl)-thiazole + H+ => Diphosphate + Thiamin monophosphate in the cytosol. Thiamine-phosphate diphosphorylase (EC 2.5.1.3), encoded by WP_017614371.1.
- ATP + Thiamin monophosphate => ADP + Thiamine diphosphate in the cytosol. Thiamine-phosphate kinase (EC 2.7.4.16), encoded by WP_017614737.1.
- 2-Oxoglutarate + H+ + Thiamine diphosphate => CO2 + Succinate semialdehyde-thiamin diphosphate anion in the cytosol. 2-oxoglutarate decarboxylase (EC 4.1.1.71), encoded by WP_017613424.1.
- Isochorismate + Succinate semialdehyde-thiamin diphosphate anion => 2-Succinyl-6-hydroxy-2,4-cyclohexadiene-1-carboxylate + Pyruvate + Thiamine diphosphate in the cytosol. 2-succinyl-6-hydroxy-2,4-cyclohexadiene 1-carboxylate synthase, encoded by WP_017613424.1.
- 2-Succinyl-6-hydroxy-2,4-cyclohexadiene-1-carboxylate => H2O + O-Succinylbenzoate in the cytosol. O-succinylbenzoate-CoA synthase (EC 4.2.1.113), encoded by WP_017612691.1 or WP_017613423.1.
- ATP + CoA + O-Succinylbenzoate => AMP + Diphosphate + O-Succinylbenzoyl-CoA in the cytosol. O-succinylbenzoate-CoA ligase (EC 6.2.1.26), encoded by WP_017613421.1 or WP_017614097.1.
- H+ + O-Succinylbenzoyl-CoA => 1,4-dihydroxy-2-napthoyl-CoA + H2O in the cytosol. 1,4-dihydroxy-2-napthoyl-CoA synthase, encoded by WP_017613422.1.
- 1,4-dihydroxy-2-napthoyl-CoA + H2O => CoA + 1,4-Dihydroxy-2-naphthoate + H+ in the cytosol. 1,4-dihydroxy-2-napthoyl-CoA thioesterase, no gene assigned.
- O-Succinylbenzoyl-CoA => CoA + 1,4-Dihydroxy-2-naphthoate in the cytosol. Naphthoate synthase (EC 4.1.3.36), encoded by WP_017613422.1.
- H2O + Thiamine diphosphate => H+ + Phosphate + Thiamin monophosphate in the cytosol. Thiamin pyrophosphatase (EC 3.6.1.15), encoded by WP_017616447.1.
- 2 H2O + Thiamine diphosphate => H+ + 2 Phosphate + Thiamin in the cytosol. Acidphosphatase (EC 3.1.3.2), encoded by WP_026118810.1.
- 2-Demethylmenaquinol 8 + S-Adenosyl-L-methionine => S-Adenosyl-L-homocysteine + H+ + Menaquinol 8 in the cytosol. S-adenosylmethione:2-demthylmenaquinole methyltransferase (menaquinone 8) (EC 2.1.1.163), encoded by WP_017612199.1 or WP_017613877.1.
- 5-Amino-6-(5'-phosphoribosylamino)uracil + H+ + NADPH => 5-Amino-6-(5'-phosphoribitylamino)uracil + NADP+ in the cytosol. 5-amino-6-(5-phosphoribosylamino)uracil reductase (EC 1.1.1.193), encoded by WP_017615434.1 or WP_040703128.1.
- 5-Amino-6-(5'-phosphoribitylamino)uracil + H2O => 4-(1-D-Ribitylamino)-5-aminouracil + Phosphate in the cytosol. Pyrimidine phosphatase (EC 3.1.3.-), no gene assigned.
- 4-(1-D-Ribitylamino)-5-aminouracil + 3,4-dihydroxy-2-butanone 4-phosphate => 6,7-Dimethyl-8-(1-D-ribityl)lumazine + 2 H2O + Phosphate in the cytosol. Riboflavin synthase (EC 2.5.1.78), encoded by WP_017612919.1 and WP_017612921.1.
- 2 6,7-Dimethyl-8-(1-D-ribityl)lumazine => 4-(1-D-Ribitylamino)-5-aminouracil + Riboflavin in the cytosol. Riboflavin synthase (EC 2.5.1.9), encoded by WP_017612919.1 and WP_017612921.1.
- ATP + Riboflavin => ADP + FMN + H+ in the cytosol. Riboflavin kinase (EC 2.7.1.26), encoded by WP_017611908.1 or WP_017612316.1.
- ATP + FMN + H+ => FAD + Diphosphate in the cytosol. FMN adenylyltransferase (EC 2.7.7.2), encoded by WP_017612316.1.
- FMN + H+ + NADH => Reduced FMN + NAD+ in the cytosol. FMN reductase (EC 1.5.1.42), encoded by WP_017612381.1 or WP_017613467.1 or WP_017614229.1 or WP_017615113.1.
- FMN + H+ + NADPH => Reduced FMN + NADP+ in the cytosol. FMN reductase (EC 1.5.1.39), encoded by WP_017612381.1 or WP_017613467.1 or WP_017615113.1.
- L-Aspartate + H+ => Beta-Alanine + CO2 in the cytosol. Aspartate 1-decarboxylase (EC 4.1.1.15), encoded by WP_017611930.1 or WP_017615994.1.
- Beta-Alanine + ATP + (R)-Pantoate => AMP + H+ + (R)-Pantothenate + Diphosphate in the cytosol. Pantothenate synthase (EC 6.3.2.1), encoded by WP_017613808.1.
- ATP + (R)-Pantothenate => D-4'-Phosphopantothenate + ADP + H+ in the cytosol. Pantothenate kinase (EC 2.7.1.33), encoded by WP_083931772.1.
- D-4'-Phosphopantothenate + CTP + L-Cysteine => N-((R)-4-Phosphopantothenoyl)-L-cysteine + CMP + H+ + Diphosphate in the cytosol. Phosphopantothenate-cysteine ligase (EC 6.3.2.5), encoded by WP_017614385.1.
- N-((R)-4-Phosphopantothenoyl)-L-cysteine + H+ => CO2 + Pantetheine 4'-phosphate in the cytosol. Phosphopantothenoylcysteine decarboxylase (EC 4.1.1.36), encoded by WP_017614385.1.
- ATP + H+ + Pantetheine 4'-phosphate => Dephospho-CoA + Diphosphate in the cytosol. Pantetheine-phosphate adenylyltransferase (EC 2.7.7.3), encoded by WP_017614734.1.
- ATP + Dephospho-CoA => ADP + CoA + H+ in the cytosol. Dephospho-CoA kinase (EC 2.7.1.24), encoded by WP_017615900.1.
- Dethiobiotin + 2 Sulfur <=> Biotin + Hydrogen sulfide in the cytosol. Biotin synthase (EC 2.8.1.6), encoded by WP_026118159.1.
- ATP + Cobinamide + H+ <=> Adenosyl cobinamide + Inorganic triphosphate in the cytosol. Cobinamide adenyltransferase (EC 2.5.1.17), encoded by WP_017613732.1.
- ATP + Cob(I)alamin + H+ <=> Adenosylcobalamin + Inorganic triphosphate in the cytosol. Cob(I)alamin adenosyltransferase (EC 2.5.1.17), encoded by WP_017613732.1.
- ATP + Cobinamide + H2O => Adenosyl cobinamide + Phosphate + Diphosphate in the cytosol. Cobinamide adenyltransferase, no gene assigned.
- ATP + Cob(I)alamin + H2O => Adenosylcobalamin + Phosphate + Diphosphate in the cytosol. Cob(I)alamin adenosyltransferase (EC 2.5.1.17), no gene assigned.
- GTP + H2O => Cyclic pyranopterin monophosphate + Diphosphate in the cytosol. Cyclic pyranopterin monophosphate synthase (EC 4.1.99.18), encoded by (WP_017615496.1 and WP_026118314.1) or (WP_026118314.1 and WP_083931716.1).
- Cyclic pyranopterin monophosphate + Cu2+ + 2 MoaD Protein with thiocarboxylate => 5 H+ + 2 MoaD Protein with carboxylate + Molybdopterin in the cytosol. Molybdopterin synthase, no gene assigned.
- ATP + H+ + MoaD Protein with carboxylate => MoaD Protein with bound AMP + Diphosphate in the cytosol. Molybdopterin synthase sulfurylase, no gene assigned.
- IscS with bound sulfur + MoaD Protein with bound AMP + NADH => AMP + IscS sulfur acceptor protein + MoaD Protein with thiocarboxylate + NAD+ in the cytosol. MoaD sulfuration (nadh, assumed), no gene assigned.
- L-Cysteine + IscS sulfur acceptor protein => L-Alanine + IscS with bound sulfur in the cytosol. ISC Cysteine desulfuration, encoded by WP_017613547.1.
- ATP + H+ + Molybdopterin => Adenylated molybdopterin + Diphosphate in the cytosol. Molybdopterin adenylyltransferase (EC 2.7.7.75), encoded by WP_017613260.1.
- Molybdenum cofactor + Adenylated molybdopterin => AMP + Bis-molybdenum cofactor + Cu2+ in the cytosol. Bis-molybdenum cofactor synthase, encoded by WP_017613258.1.
- Bis-molybdenum cofactor + GTP + H+ => Bis-molybdopterin mono-guanine dinucleotide + Diphosphate in the cytosol. Bis-molybdopterin guanine dinucleotide synthase (single GDP), no gene assigned.
- Bis-molybdopterin mono-guanine dinucleotide + GTP + H+ => Bis-molybdopterin guanine dinucleotide + Diphosphate in the cytosol. Bis-molybdopterin guanine dinucleotide synthase, no gene assigned.
- 2 H+ + Molybdate + Adenylated molybdopterin => AMP + Cu2+ + H2O + Molybdenum cofactor in the cytosol. Molybdenum cofactor synthase, encoded by WP_017613258.1.
- D-Ribulose 5-phosphate => 3,4-dihydroxy-2-butanone 4-phosphate + Formate + H+ in the cytosol. 3,4-Dihydroxy-2-butanone-4-phosphate synthase (EC 4.1.99.12), encoded by WP_017615785.1.
- D-Erythrose 4-phosphate + H2O + NAD+ <=> 4-Phospho-D-erythronate + 2 H+ + NADH in the cytosol. Erythrose 4-phosphate dehydrogenase (EC 1.2.1.72), encoded by WP_017616565.1.
- 4-Phospho-D-erythronate + NAD+ <=> H+ + NADH + 2-Oxo-3-hydroxy-4-phosphobutanoate in the cytosol. Erythronate 4-phosphate (4per) dehydrogenase (EC 1.1.1.290), encoded by WP_086002957.1.
- L-Glutamate + 2-Oxo-3-hydroxy-4-phosphobutanoate <=> 2-Oxoglutarate + O-Phospho-4-hydroxy-L-threonine in the cytosol. O-Phospho-4-hydroxy-L-threonine:2-oxoglutarate aminotransferase (EC 2.6.1.52), encoded by WP_040703186.1.
- H2O + O-Phospho-4-hydroxy-L-threonine => 4-Hydroxy-L-threonine + Phosphate in the cytosol. 4-Hydroxy-L-threonine synthase (EC 4.2.3.1), encoded by WP_017615176.1.
- 4-Hydroxy-L-threonine + ATP => ADP + H+ + O-Phospho-4-hydroxy-L-threonine in the cytosol. 4-Hydroxy-L-threonine kinase (EC 2.7.1), no gene assigned.
- Oxidized glutathione + H+ + NADPH <=> 2 Reduced glutathione + NADP+ in the cytosol. Glutathione oxidoreductase (EC 1.8.1.7), no gene assigned.
- Formaldehyde + Reduced glutathione <=> Hydroxymethylglutathione in the cytosol. Formaldehyde glutathione ligase (spontaneous) (EC 4.4.1.22), spontaneous (no gene).
- Hydroxymethylglutathione + NAD+ <=> S-Formylglutathione + H+ + NADH in the cytosol. Formaldehyde dehydrogenase (EC 1.1.1, 1.1.1.284), encoded by WP_017611773.1.
- S-Formylglutathione + H2O => Formate + Reduced glutathione + H+ in the cytosol. S-Formylglutathione hydralase (EC 3.1.2.12), no gene assigned.
- Reduced glutathione + H2O => Cys-Gly + L-Glutamate in the periplasm. Glutathione hydralase (periplasmic) (EC 3.4.19, 3.4.19.13), encoded by WP_017612665.1.
- GTP + H2O => 2-Amino-4-hydroxy-6-(erythro-1,2,3-trihydroxypropyl)dihydropteridine triphosphate + Formate + H+ in the cytosol. GTP cyclohydrolase I (EC 3.5.4.16), encoded by WP_017613821.1.
- 2-Amino-4-hydroxy-6-(erythro-1,2,3-trihydroxypropyl)dihydropteridine triphosphate + H2O => Dihydroneopterin monophosphate + H+ + Diphosphate in the cytosol. Dihydroneopterin triphosphate pyrophosphatase (EC 3.6.1.67), encoded by WP_017611578.1 or WP_017611620.1 or WP_017613297.1 or WP_017615613.1 or WP_026118264.1.
- Dihydroneopterin monophosphate + H2O => Dihydroneopterin + Phosphate in the cytosol. Dihydroneopterin monophosphate dephosphorylase (EC 3.6.1.-), encoded by WP_017611620.1 or WP_017611968.1 or WP_017613297.1.
- Dihydroneopterin <=> 6-hydroxymethyl dihydropterin + Glycolaldehyde in the cytosol. Dihydroneopterin aldolase reversible (EC 4.1.2.25), encoded by WP_017613818.1.
- 6-hydroxymethyl dihydropterin + ATP => 6-hydroxymethyl-dihydropterin pyrophosphate + AMP + H+ in the cytosol. 6-hydroxymethyl-dihydropterin pyrophosphokinase (EC 2.7.6.3), encoded by WP_017613817.1.
- ATP + GTP => AMP + Guanosine 3'-diphosphate 5'-triphosphate + H+ in the cytosol. GTP diphosphokinase (EC 2.7.6.5), encoded by WP_026118251.1 or WP_083931847.1.
- Guanosine 3'-diphosphate 5'-triphosphate + H2O => GTP + Diphosphate in the cytosol. Guanosine 3'-diphosphate 5'-triphosphate 3'-diphosphatase (EC 3.1.7.2), encoded by WP_026118578.1.
- Guanosine 3'-diphosphate 5'-triphosphate + H2O => H+ + Phosphate + Guanosine 3',5'-bis(diphosphate) in the cytosol. Guanosine-5'-triphosphate,3'-diphosphate diphosphatase (EC 3.6.1.40), encoded by WP_017614843.1.
- H2O + Guanosine 3',5'-bis(diphosphate) => GDP + Diphosphate in the cytosol. Guanosine-3',5'-bis(diphosphate) 3'-diphosphatase (EC 3.1.7.2), encoded by WP_026118578.1.
- 4-Methyl-5-(2-hydroxyethyl)-thiazole + ATP => 4-Methyl-5-(2-phosphoethyl)-thiazole + ADP + H+ in the cytosol. Hydroxyethylthiazole kinase (EC 2.7.1.50), no gene assigned.
- 4-Amino-5-hydroxymethyl-2-methylpyrimidine + ATP => 4-Amino-2-methyl-5-phosphomethylpyrimidine + ADP + H+ in the cytosol. Hydroxymethylpyrimidine kinase (ATP) (EC 2.7.1.49), encoded by WP_017612678.1 or WP_017614087.1.
- 4-Amino-2-methyl-5-phosphomethylpyrimidine + ATP => 2-Methyl-4-amino-5-hydroxymethylpyrimidine diphosphate + ADP in the cytosol. Phosphomethylpyrimidine kinase (EC 2.7.4.7), encoded by WP_017612678.1 or WP_017614087.1.
- 2-Methyl-4-amino-5-hydroxymethylpyrimidine diphosphate + H2O => 4-Amino-2-methyl-5-phosphomethylpyrimidine + H+ + Phosphate in the cytosol. 2-Methyl-4-amino-5-hydroxymethylpyrimidine diphosphatase, encoded by WP_017616447.1.
- Chorismate <=> Isochorismate in the cytosol. Isochorismate synthase (EC 5.4.4.2), encoded by WP_017611891.1 or WP_017613428.1.
- H2O + Isochorismate => 2,3-Dihydro-2,3-dihydroxybenzoate + Pyruvate in the cytosol. Isochorismatase (EC 3.3.2.1), encoded by WP_017611889.1.
- 2,3-Dihydro-2,3-dihydroxybenzoate + NAD+ <=> 2,3-Dihydroxybenzoate + H+ + NADH in the cytosol. 2,3-dihydro-2,3-dihydroxybenzoate dehydrogenase (EC 1.3.1.28), encoded by WP_017611892.1.
- 2,3-Dihydroxybenzoate + ATP + H+ => (2,3-Dihydroxybenzoyl)adenylate + Diphosphate in the cytosol. 2,3-dihydroxybenzoate adenylate synthase (EC 2.7.7.58), encoded by WP_017611890.1.
- 3 (2,3-Dihydroxybenzoyl)adenylate + 3 L-seryl-AMP => 6 AMP + Enterochelin + 9 H+ in the cytosol. Enterochelin synthase, encoded by WP_017615290.1.
- 3-Methyl-2-oxobutanoate + H2O + 5,10-Methylenetetrahydrofolate => 2-Dehydropantoate + 5,6,7,8-Tetrahydrofolate in the cytosol. 3-methyl-2-oxobutanoate hydroxymethyltransferase (EC 2.1.2.11), encoded by WP_017614290.1.
- 2-Dehydropantoate + H+ + NADPH => NADP+ + (R)-Pantoate in the cytosol. 2-dehydropantoate 2-reductase (EC 1.1.1.169), encoded by WP_017614785.1 or WP_026118354.1.
- H2O + NAD+ => AMP + 2 H+ + NMN in the cytosol. NAD diphosphatase (EC 3.6.1.9), encoded by WP_017613570.1 or WP_017614797.1.
- ATP + H+ + NMN => NAD+ + Diphosphate in the cytosol. Nicotinamide-nucleotide adenylyltransferase (EC 2.7.7.18), no gene assigned.
- ATP + NAD+ => ADP + H+ + NADP+ in the cytosol. NAD kinase (EC 2.7.1.23), encoded by WP_017616458.1.
- ATP + Deamino-NAD+ + Ammonium => AMP + H+ + NAD+ + Diphosphate in the cytosol. NAD synthase (nh3) (EC 6.3.1.5), encoded by WP_017614300.1 or WP_026118642.1.
- H2O + Nicotinamide => Nicotinate + Ammonium in the cytosol. Nicotinamidase (EC 3.5.1.19), encoded by WP_017614950.1 or WP_017615229.1.
- ATP + N Ribosylnicotinamide C11H15N2O5 => ADP + H+ + NMN in the cytosol. Ribosylnicotinamide kinase (EC 2.7.1.22), encoded by WP_017614915.1.
- ATP + H+ + L-Serine <=> Diphosphate + L-seryl-AMP in the cytosol. (L-seryl)adenylate synthase, encoded by WP_083931706.1.
- Coproporphyrinogen III + 2 H+ + O2 => 2 CO2 + 2 H2O + Protoporphyrinogen IX in the cytosol. Coproporphyrinogen oxidase (O2 required) (EC 1.3.3.3), encoded by WP_017612777.1.
- 1.5 O2 + Protoporphyrinogen IX => 3 H2O + Protoporphyrin in the cytosol. Protoporphyrinogen oxidase (aerobic) (EC 1.3.3.4), encoded by WP_017615181.1 or WP_017616475.1.
- Fe2+ + Protoporphyrin => 2 H+ + Protoheme in the cytosol. Ferrochelatase (EC 4.99.1.1), encoded by WP_040703722.1.
- L-Glutamate 1-semialdehyde <=> 5-Amino-4-oxopentanoate in the cytosol. Glutamate-1-semialdehyde aminotransferase (EC 5.4.3.8), encoded by WP_017613058.1.
- 2 5-Amino-4-oxopentanoate => H+ + 2 H2O + Porphobilinogen in the cytosol. Porphobilinogen synthase (EC 4.2.1.24), encoded by WP_017613050.1.
- H2O + 4 Porphobilinogen => Hydroxymethylbilane + 4 Ammonium in the cytosol. Hydroxymethylbilane synthase (EC 4.3.1.8), encoded by WP_017613048.1 or WP_017615422.1.
- Hydroxymethylbilane => H2O + Uroporphyrinogen III in the cytosol. Uroporphyrinogen-III synthase (EC 4.2.1.75), encoded by WP_017611719.1 or WP_017613049.1.
- 2 S-Adenosyl-L-methionine + Uroporphyrinogen III => 2 S-Adenosyl-L-homocysteine + Dihydrosirohydrochlorin + H+ in the cytosol. Uroporphyrinogen methyltransferase (EC 2.1.1.107), encoded by WP_040703079.1.
- Dihydrosirohydrochlorin + NAD+ => H+ + NADH + Sirohydrochlorin in the cytosol. Sirohydrochlorin dehydrogenase (NAD) (EC 1.3.1.76), encoded by WP_040703079.1.
- Fe2+ + Sirohydrochlorin => 3 H+ + Siroheme in the cytosol. Sirohydrochlorin ferrochelatase (EC 4.99.1.4), encoded by WP_040703079.1.
- Dihydrosirohydrochlorin + NAD+ => H+ + NADH + Sirohydrochlorin 2 in the cytosol. SHCHD3, encoded by WP_040703079.1.
- 4 H+ + Uroporphyrinogen III => 4 CO2 + Coproporphyrinogen III in the cytosol. Uroporphyrinogen decarboxylase (uroporphyrinogen III) (EC 4.1.1.37), encoded by WP_083932016.1.
- L-Glutamyl-tRNA(Glu) + H+ + NADPH => L-Glutamate 1-semialdehyde + NADP+ + TRNA (Glu) in the cytosol. Glutamyl-tRNA reductase (EC 1.2.1.70), encoded by WP_017613047.1.
- ATP + L-Glutamate + TRNA (Glu) => AMP + L-Glutamyl-tRNA(Glu) + Diphosphate in the cytosol. Glutamyl-tRNA synthetase (EC 6.1.1.24), encoded by WP_083931855.1.

Genes: WP_017616447.1, WP_017615176.1, WP_017614400.1, WP_017612199.1, WP_017613877.1, WP_017613055.1, WP_017616326.1, WP_017615434.1, WP_040703128.1, WP_017611930.1, WP_017615994.1, WP_017613258.1, WP_026118159.1, WP_017613732.1, WP_017616547.1, WP_017615496.1, WP_026118314.1, WP_083931716.1, WP_017612777.1, WP_017615785.1, WP_017611892.1, WP_017611890.1, WP_017612477.1, WP_017612478.1, WP_017612712.1, WP_017613422.1, WP_017613818.1, WP_017613820.1, WP_017615436.1, WP_017613246.1, WP_017613759.1, WP_017613873.1, WP_017614374.1, WP_017613247.1, WP_017615898.1, WP_017611620.1, WP_017611968.1, WP_017613297.1, WP_017611578.1, WP_017615613.1, WP_026118264.1, WP_017615900.1, WP_017614785.1, WP_026118354.1, WP_017612277.1, WP_017616565.1, WP_017615290.1, WP_017611773.1, WP_040703722.1, WP_017612316.1, WP_017612381.1, WP_017613467.1, WP_017614229.1, WP_017615113.1, WP_017613058.1, WP_026118578.1, WP_017613047.1, WP_083931855.1, WP_017614868.1, WP_026118427.1, WP_017612665.1, WP_017613821.1, WP_017614843.1, WP_026118251.1, WP_083931847.1, WP_017613048.1, WP_017615422.1, WP_017612678.1, WP_017614087.1, WP_017613817.1, WP_051050943.1, WP_017611891.1, WP_017613428.1, WP_017611889.1, WP_017613547.1, WP_017614059.1, WP_017615433.1, WP_017612279.1, WP_026118280.1, WP_017613619.1, WP_017614290.1, WP_017613260.1, WP_017613570.1, WP_017614797.1, WP_017616458.1, WP_017614300.1, WP_026118642.1, WP_017614950.1, WP_017615229.1, WP_017613805.1, WP_040703186.1, WP_017613424.1, WP_017613808.1, WP_017613204.1, WP_017613280.1, WP_017611980.1, WP_017613239.1, WP_086002957.1, WP_083931772.1, WP_017613050.1, WP_017614385.1, WP_017615181.1, WP_017616475.1, WP_017614734.1, WP_017616099.1, WP_017611908.1, WP_017612919.1, WP_017612921.1, WP_017614915.1, WP_083931706.1, WP_040703079.1, WP_017613421.1, WP_017614097.1, WP_017612691.1, WP_017613423.1, WP_026118810.1, WP_017614367.1, WP_040703665.1, WP_017614737.1, WP_017614371.1, WP_017611719.1, WP_017613049.1, WP_083932016.1

Subsystem: Cofactor and Prosthetic Group Biosynthesis